MapMan bin: Amino acid metabolism > biosynthesis > glutamate family > histidine
Species: Oryza sativa ssp. indica
Database: MapMan bin assignment (PLAZA 5.0)
Identifier: 4.1.1.2
Parent bin: Amino acid metabolism > biosynthesis > glutamate family
Child terms with annotated genes: Amino acid metabolism > biosynthesis > glutamate family > histidine > ribose-phosphate diphosphokinase (2); Amino acid metabolism > biosynthesis > glutamate family > histidine > ATP phosphoribosyl transferase (1); Amino acid metabolism > biosynthesis > glutamate family > histidine > bifunctional phosphoribosyl-ATP diphosphatase and phosphoribosyl-AMP cyclohydrolase (1); Amino acid metabolism > biosynthesis > glutamate family > histidine > phosphoribosyl-formimino-AICAR-phosphate isomerase (1); Amino acid metabolism > biosynthesis > glutamate family > histidine > imidazoleglycerol-phosphate synthase (1); Amino acid metabolism > biosynthesis > glutamate family > histidine > imidazoleglycerol-phosphate dehydratase (1); Amino acid metabolism > biosynthesis > glutamate family > histidine > histidinol-phosphate aminotransferase (1); Amino acid metabolism > biosynthesis > glutamate family > histidine > histidinol-phosphate phosphatase (1); Amino acid metabolism > biosynthesis > glutamate family > histidine > histidinol dehydrogenase (1)

Amino acid metabolism > biosynthesis > glutamate family > histidine > ribose-phosphate diphosphokinase (2):
OsR498G0204648300.01 OsR498G0101918900.01

Amino acid metabolism > biosynthesis > glutamate family > histidine > ATP phosphoribosyl transferase (1):
- OsR498G0305183700.01

Amino acid metabolism > biosynthesis > glutamate family > histidine > bifunctional phosphoribosyl-ATP diphosphatase and phosphoribosyl-AMP cyclohydrolase (1):
OsR498G0100655200.01

Amino acid metabolism > biosynthesis > glutamate family > histidine > phosphoribosyl-formimino-AICAR-phosphate isomerase (1):
- OsR498G0510795500.01

Amino acid metabolism > biosynthesis > glutamate family > histidine > imidazoleglycerol-phosphate synthase (1):
- OsR498G0305603400.01

Amino acid metabolism > biosynthesis > glutamate family > histidine > imidazoleglycerol-phosphate dehydratase (1):
OsR498G0409287500.01

Amino acid metabolism > biosynthesis > glutamate family > histidine > histidinol-phosphate aminotransferase (1):
OsR498G0204629400.01

Amino acid metabolism > biosynthesis > glutamate family > histidine > histidinol-phosphate phosphatase (1):
OsR498G0713666500.01

Amino acid metabolism > biosynthesis > glutamate family > histidine > histidinol dehydrogenase (1):
OsR498G0100486100.01
